# Cell division > DNA replication > preinitiation

Organism: Marchantia polymorpha
Source: MapMan bin assignment (MapMan store resource 538)

Cell division > DNA replication > preinitiation > origin recognition complex (6):
mapoly0031s0066, mapoly0041s0101, mapoly0064s0110, mapoly0106s0035, mapoly0140s0032, mapoly0177s0008

Cell division > DNA replication > preinitiation > MCM replicative DNA helicase complex (8):
mapoly0049s0079, mapoly0075s0022, mapoly0006s0287, mapoly0030s0020, mapoly0007s0014, mapoly0119s0016, mapoly0001s0105, mapoly0007s0227

Cell division > DNA replication > preinitiation > helicase auxiliary factor (CDT1) (1):
mapoly0095s0052

Cell division > DNA replication > preinitiation > helicase loading factor (CDC6) (1):
mapoly0042s0007

Cell division > DNA replication > preinitiation > DNA topoisomerase (TOP1) (1):
- mapoly0167s0020

Cell division > DNA replication > preinitiation > DNA topoisomerase (TOP2) (1):
mapoly0050s0134

Cell division > DNA replication > preinitiation > chromatin stabilizing factor (TSK) (1):
- mapoly0047s0105

Identifier: 13.1.1
Parent bin: Cell division > DNA replication
Child terms with annotated genes: Cell division > DNA replication > preinitiation > origin recognition complex (6); Cell division > DNA replication > preinitiation > MCM replicative DNA helicase complex (8); Cell division > DNA replication > preinitiation > helicase auxiliary factor (CDT1) (1); Cell division > DNA replication > preinitiation > helicase loading factor (CDC6) (1); Cell division > DNA replication > preinitiation > DNA topoisomerase (TOP1) (1); Cell division > DNA replication > preinitiation > DNA topoisomerase (TOP2) (1); Cell division > DNA replication > preinitiation > chromatin stabilizing factor (TSK) (1)
